Lipoprotein biosynthesis (diacylglyceryl transfer) in Brevinema andersonii

Class: Protein modification. Proteins placed by automatic annotation (unreviewed entries).

Member: phosphatidylglycerol--prolipoprotein diacylglyceryl transferase (EC 2.5.1.145). Genes: lgt (SAMN02745150_01068, A0A1I1EEI6)
  L-cysteinyl-[prolipoprotein] + a 1,2-diacyl-sn-glycero-3-phospho-(1'-sn-glycerol) = an S-1,2-diacyl-sn-glyceryl-L-cysteinyl-[prolipoprotein] + sn-glycerol 1-phosphate + H(+) [RHEA:56712]
